MapMan bin: Cell division > cell cycle organisation > chromosome segregation > centromere assembly and maintenance > chromosome passenger complex (CPC) > component BORR
Species: Arabidopsis thaliana
Database: MapMan bin assignment (MapMan store resource 532)
Identifier: 13.2.3.2.1.3
Parent bin: Cell division > cell cycle organisation > chromosome segregation > centromere assembly and maintenance > chromosome passenger complex (CPC)

Genes assigned to this bin (1):
- AT4G39630 (translation initiation factor)
